Lipid metabolism > glycerolipid metabolism > diacylglycerol biosynthesis > phosphatidate phosphatase (LPP-beta)
Spirodela polyrhiza, MapMan bin assignment (MapMan store resource 545)

Identifier: 5.2.2.2
Parent bin: Lipid metabolism > glycerolipid metabolism > diacylglycerol biosynthesis

Genes assigned to this bin (1):
- spipo17g0021800
